# Biotin metabolism - Rhinolophus ferrumequinum (greater horseshoe bat)
KEGG pathway rfq00780
Organism: Rhinolophus ferrumequinum (greater horseshoe bat) (Eukaryotes > Animals > Mammals > Chiroptera)
Genes are placed on KEGG's reference pathway by orthology. The organism may not use every step.
Class: Metabolism > Metabolism of cofactors and vitamins

[Reactions]
Malonyl-[acp] methyl ester => 3-Ketoglutaryl-[acp] methyl ester. Malonyl-[acp] methyl ester + Malonyl-[acyl-carrier protein] <=> 3-Ketoglutaryl-[acp] methyl ester + CO2 + Acyl-carrier protein (R10115, EC 2.3.1.179). Catalysed by 3-oxoacyl-[acyl-carrier-protein] synthase II: OXSM (117036935).
Glutaryl-[acp] methyl ester => 3-Ketopimeloyl-[acp] methyl ester. Glutaryl-[acp] methyl ester + Malonyl-[acyl-carrier protein] <=> 3-Ketopimeloyl-[acp] methyl ester + CO2 + Acyl-carrier protein (R10119, EC 2.3.1.179). Catalysed by 3-oxoacyl-[acyl-carrier-protein] synthase II: OXSM.
Biotin => Biotinyl-5'-AMP. ATP + Biotin <=> Diphosphate + Biotinyl-5'-AMP (R01074, EC 6.3.4.10, 6.3.4.11, 6.3.4.15, 6.3.4.9). Catalysed by biotin---protein ligase: HLCS (117034459).
Biotinyl-5'-AMP => Holo-[carboxylase]. Biotinyl-5'-AMP + Apo-[carboxylase] <=> AMP + Holo-[carboxylase] (R05145, EC 6.3.4.10, 6.3.4.11, 6.3.4.15, 6.3.4.9). Catalysed by biotin---protein ligase: HLCS.
Biocytin => L-Lysine + Biotin. Biocytin + H2O <=> Biotin + L-Lysine (R01077, EC 3.5.1.12). Catalysed by biotinidase: BTD (117037188).
